Fusarium venenatum A3/5 draft: iJB1325 (CBS 513.88) transferred, no curation (MGuo-Lab/Fvenenatum-GEM): Reactions with no subsystem (part 2 of 8)
Organism: Fusarium venenatum
1494 reactions and 886 genes.

191. Ceramide synthase
   Tetradecanoyl-CoA + Phytosphingosine(C20) → Cerebrin 1 (C20 phytosphingosin and C14:0 fatty acid) + CoA  (cytoplasm)

192. Ceramide synthase, EC 2.3.1.24
   Octadecanoyl-CoA + Sphinganine(C20) → Cerebrin 2 (C20 sphinganine and C18:0 fatty acid) + CoA  (cytoplasm)
   Genes: EDB82DRAFT_512684

193. Dihydroceramide desaturase, EC 1.14.19.17
   Cerebrin 2 (C20 sphinganine and C18:0 fatty acid) + 2 Intracellular protons + Oxygen → Cerebrin 3 (C20 sphingosine and C18:0 fatty acid) + 2 H2O  (cytoplasm)
   Genes: EDB82DRAFT_7605

194. Ceramide synthase
   Tetradecanoyl-CoA + Sphinganine(C20) → Cerebrin 2 (C20 sphinganine and C14:0 fatty acid) + CoA  (cytoplasm)

195. Dihydroceramide desaturase, EC 1.14.19.17
   Cerebrin 2 (C20 sphinganine and C14:0 fatty acid) + 2 Intracellular protons + Oxygen → Cerebrin 3 (C20 sphingosine and C14:0 fatty acid) + 2 H2O  (cytoplasm)
   Genes: EDB82DRAFT_7605

196. Ceramide synthase, EC 2.3.1.24
   Octadecanoyl-CoA + Phytosphingosine(C18) → Cerebrin 1 (C18 phytosphingosin and C18:0 fatty acid) + CoA  (cytoplasm)
   Genes: EDB82DRAFT_512684

197. Ceramidase, EC 3.5.1.23
   Cerebrin 1 (C18 phytosphingosin and C18:0 fatty acid) + H2O → Stearate + Phytosphingosine(C18)  (cytoplasm)
   Genes: EDB82DRAFT_510984

198. Acyl-CoA synthetase, EC 6.2.1.3
   ATP + Stearate + CoA → AMP + Octadecanoyl-CoA + Pyrophosphate  (cytoplasm)
   Genes: EDB82DRAFT_471845

199. Ceramide synthase, EC 2.3.1.24
   Octadecanoyl-CoA + Sphinganine(C18) → Cerebrin 2 (C18 sphinganine and C18:0 fatty acid) + CoA  (cytoplasm)
   Genes: EDB82DRAFT_512684

200. 2-hydroxyacylsphingosine 1-beta-galactosyltransferase, EC 2.4.1.45
   Cerebrin 2 (C18 sphinganine and C18:0 fatty acid) + UDP-galactose (pyranose) → Galactosylceramide(Comp. A) + UDP  (cytoplasm)
   Genes: EDB82DRAFT_578549

201. Dihydroceramide desaturase, EC 1.14.19.17
   Cerebrin 2 (C18 sphinganine and C18:0 fatty acid) + 2 Intracellular protons + Oxygen → Cerebrin 3 (C18 sphingosine and C18:0 fatty acid) + 2 H2O  (cytoplasm)
   Genes: EDB82DRAFT_7605

202. Ceramide synthase, EC 2.3.1.24
   Octadecanoyl-CoA + Sphinganine(C19:1) → Cerebroside 1 + CoA  (cytoplasm)
   Genes: EDB82DRAFT_512684

203. 2-hydroxyacylsphingosine 1-beta-glucosyltransferase, EC 2.4.1.80
   Cerebroside 1 + UDPglucose → Glucocerebroside + UDP  (cytoplasm)
   Genes: EDB82DRAFT_529904

204. Ceramide synthase
   Tetradecanoyl-CoA + Phytosphingosine(C18) → Cerebrin 1 (C18 phytosphingosin and C14:0 fatty acid) + CoA  (cytoplasm)

205. Carnitine O-acetyltransferase, EC 2.3.1.7
   Heptadecenoyl-CoA + Carnitine ⇌ Heptadecenoyl-carnitine + CoA  (cytoplasm)
   Genes: EDB82DRAFT_424660 or EDB82DRAFT_424660

206. Serine C-palmitoyltransferase, EC 2.3.1.50
   Heptadecenoyl-CoA + L-Serine → 3-dehydrosphinganine(C19:1) + CO2 + CoA  (cytoplasm)
   Genes: EDB82DRAFT_427399 or EDB82DRAFT_427399 or A0A2L2SSH6

207. 3-dehydrosphinganine reductase, EC 1.1.1.102
   3-dehydrosphinganine(C19:1) + NADPH → Sphinganine(C19:1) + NADP+  (cytoplasm)

208. Carnitine O-acetyltransferase, EC 2.3.1.7
   Heptadecanoyl-CoA + Carnitine ⇌ Heptadecanoyl-carnitine + CoA  (cytoplasm)
   Genes: EDB82DRAFT_424660 or EDB82DRAFT_424660

209. Carnitine O-acetyltransferase, EC 2.3.1.7
   Hexadecadienoyl-CoA + Carnitine ⇌ Hexadecadienoyl-carnitine + CoA  (cytoplasm)
   Genes: EDB82DRAFT_424660 or EDB82DRAFT_424660

210. Carnitine O-acetyltransferase, EC 2.3.1.7
   Hexadecenoyl-CoA + Carnitine ⇌ Hexadecenoyl-carnitine + CoA  (cytoplasm)
   Genes: EDB82DRAFT_424660 or EDB82DRAFT_424660

211. Carnitine O-acetyltransferase, EC 2.3.1.7
   Hexadecanoyl-CoA + Carnitine ⇌ Hexadecanoyl-carnitine + CoA  (cytoplasm)
   Genes: EDB82DRAFT_424660 or EDB82DRAFT_424660

212. Serine C-palmitoyltransferase, EC 2.3.1.50
   Hexadecanoyl-CoA + L-Serine → 3-Dehydrosphinganine + CO2 + CoA  (cytoplasm)
   Genes: EDB82DRAFT_427399 or EDB82DRAFT_427399 or A0A2L2SSH6

213. 3-dehydrosphinganine reductase, EC 1.1.1.102
   3-Dehydrosphinganine + NADPH → Sphinganine(C18) + NADP+  (cytoplasm)

214. Sphingosine hydroxylase/ syringomycin response protein 2
   Sphinganine(C18) + NADPH + Oxygen → Phytosphingosine(C18) + H2O + NADP+  (cytoplasm)
   Genes: EDB82DRAFT_38432

215. Ceramide synthase
   Tetradecanoyl-CoA + Sphinganine(C18) → Cerebrin 2 (C18 sphinganine and C14:0 fatty acid) + CoA  (cytoplasm)

216. Dihydroceramide desaturase, EC 1.14.19.17
   Cerebrin 2 (C18 sphinganine and C14:0 fatty acid) + 2 Intracellular protons + Oxygen → Cerebrin 3 (C18 sphingosine and C14:0 fatty acid) + 2 H2O  (cytoplasm)
   Genes: EDB82DRAFT_7605

217. Carnitine O-acetyltransferase, EC 2.3.1.7
   Pentadecanoyl-CoA + Carnitine ⇌ Pentadecanoyl-carnitine + CoA  (cytoplasm)
   Genes: EDB82DRAFT_424660 or EDB82DRAFT_424660

218. Carnitine O-acetyltransferase, EC 2.3.1.7
   Tetradecenoyl-CoA + Carnitine ⇌ Tetradecenoyl-carnitine + CoA  (cytoplasm)
   Genes: EDB82DRAFT_424660 or EDB82DRAFT_424660

219. Carnitine O-acetyltransferase, EC 2.3.1.7
   Tetradecanoyl-CoA + Carnitine ⇌ Tetradecanoyl-carnitine + CoA  (cytoplasm)
   Genes: EDB82DRAFT_424660 or EDB82DRAFT_424660

220. Carnitine O-acetyltransferase, EC 2.3.1.7
   Dodecanoyl-CoA + Carnitine ⇌ Dodecanoyl-carnitine + CoA  (cytoplasm)
   Genes: EDB82DRAFT_424660 or EDB82DRAFT_424660

221. Carnitine O-acetyltransferase, EC 2.3.1.7
   Octanoyl-CoA + Carnitine ⇌ O-octanoylcarnitine + CoA  (cytoplasm)
   Genes: EDB82DRAFT_424660 or EDB82DRAFT_424660

222. Butanal dehydrogenase, EC 1.2.1.57
   Butanal + CoA + NAD+ ⇌ Butanoyl-CoA + NADH  (cytoplasm)

223. 3-oxoacyl-[acyl-carrier-protein] reductase, EC 1.1.1.100
   3-oxopentanoyl-[acyl-carrier protein] + NADPH → 3-hydroxypentanoyl-[acyl-carrier protein] + NADP+  (cytoplasm)
   Genes: EDB82DRAFT_519267 or EDB82DRAFT_158560 or EDB82DRAFT_481754 or EDB82DRAFT_27910 or EDB82DRAFT_500029 or A0A2L2TXR3 or A0A2L2TF83 or EDB82DRAFT_510237 or A0A2L2TA88 or EDB82DRAFT_518372

224. Fatty-acid synthase, EC 2.3.1.85
   3-hydroxypentanoyl-[acyl-carrier protein] → Pent-2-enoyl-[acyl-carrier protein] + H2O  (cytoplasm)

225. Enoyl-ACP reductase, EC 1.3.1.9
   Pent-2-enoyl-[acyl-carrier protein] + NADPH → Pentanoyl-[acyl-carrier protein] + NADP+  (cytoplasm)
   Genes: EDB82DRAFT_495440 or A0A2L2SSI0 or A0A2L2TMC6

226. 3-oxoacyl-[acyl-carrier-protein] synthase, EC 2.3.1.41
   Pentanoyl-[acyl-carrier protein] + Malonyl-[acyl-carrier protein] → Acyl-carrier protein + 3-oxoheptanoyl-[acyl-carrier protein] + CO2  (cytoplasm)
   Genes: A0A2L2T2F4

227. 3-oxoacyl-[acyl-carrier-protein] reductase, EC 1.1.1.100
   3-oxoheptanoyl-[acyl-carrier protein] + NADPH → 3-hydroxyheptanoyl-[acyl-carrier protein] + NADP+  (cytoplasm)
   Genes: EDB82DRAFT_519267 or EDB82DRAFT_158560 or EDB82DRAFT_481754 or EDB82DRAFT_27910 or EDB82DRAFT_500029 or A0A2L2TXR3 or A0A2L2TF83 or EDB82DRAFT_510237 or A0A2L2TA88 or EDB82DRAFT_518372

228. Fatty-acid synthase, EC 2.3.1.85
   3-hydroxyheptanoyl-[acyl-carrier protein] → Hept-2-enoyl-[acyl-carrier protein] + H2O  (cytoplasm)

229. Enoyl-ACP reductase, EC 1.3.1.9
   Hept-2-enoyl-[acyl-carrier protein] + NADPH → Heptanoyl-[acyl-carrier protein] + NADP+  (cytoplasm)
   Genes: EDB82DRAFT_495440 or A0A2L2SSI0 or A0A2L2TMC6

230. 3-oxoacyl-[acyl-carrier-protein] synthase, EC 2.3.1.41
   Heptanoyl-[acyl-carrier protein] + Malonyl-[acyl-carrier protein] → Acyl-carrier protein + 3-oxononanoyl-[acyl-carrier protein] + CO2  (cytoplasm)
   Genes: A0A2L2T2F4

231. 3-oxoacyl-[acyl-carrier-protein] reductase, EC 1.1.1.100
   3-oxononanoyl-[acyl-carrier protein] + NADPH → 3-hydroxynonanoyl-[acyl-carrier protein] + NADP+  (cytoplasm)
   Genes: EDB82DRAFT_519267 or EDB82DRAFT_158560 or EDB82DRAFT_481754 or EDB82DRAFT_27910 or EDB82DRAFT_500029 or A0A2L2TXR3 or A0A2L2TF83 or EDB82DRAFT_510237 or A0A2L2TA88 or EDB82DRAFT_518372

232. Fatty-acid synthase, EC 2.3.1.85
   3-hydroxynonanoyl-[acyl-carrier protein] → Non-2-enoyl-[acyl-carrier protein] + H2O  (cytoplasm)

233. Enoyl-ACP reductase, EC 1.3.1.9
   Non-2-enoyl-[acyl-carrier protein] + NADPH → Nonanoyl-[acyl-carrier protein] + NADP+  (cytoplasm)
   Genes: EDB82DRAFT_495440 or A0A2L2SSI0 or A0A2L2TMC6

234. 3-oxoacyl-[acyl-carrier-protein] synthase, EC 2.3.1.41
   Nonanoyl-[acyl-carrier protein] + Malonyl-[acyl-carrier protein] → Acyl-carrier protein + 3-oxoundecanoyl-[acyl-carrier protein] + CO2  (cytoplasm)
   Genes: A0A2L2T2F4

235. 3-oxoacyl-[acyl-carrier-protein] reductase, EC 1.1.1.100
   3-oxoundecanoyl-[acyl-carrier protein] + NADPH → 3-hydroxyundecanoyl-[acyl-carrier protein] + NADP+  (cytoplasm)
   Genes: EDB82DRAFT_519267 or EDB82DRAFT_158560 or EDB82DRAFT_481754 or EDB82DRAFT_27910 or EDB82DRAFT_500029 or A0A2L2TXR3 or A0A2L2TF83 or EDB82DRAFT_510237 or A0A2L2TA88 or EDB82DRAFT_518372

236. Fatty-acid synthase, EC 2.3.1.85
   3-hydroxyundecanoyl-[acyl-carrier protein] → Undec-2-enoyl-[acyl-carrier protein] + H2O  (cytoplasm)

237. Enoyl-ACP reductase, EC 1.3.1.9
   Undec-2-enoyl-[acyl-carrier protein] + NADPH → Undecanoyl-[acyl-carrier protein] + NADP+  (cytoplasm)
   Genes: EDB82DRAFT_495440 or A0A2L2SSI0 or A0A2L2TMC6

238. 3-oxoacyl-[acyl-carrier-protein] synthase, EC 2.3.1.41
   Undecanoyl-[acyl-carrier protein] + Malonyl-[acyl-carrier protein] → Acyl-carrier protein + 3-oxotridecanoyl-[acyl-carrier protein] + CO2  (cytoplasm)
   Genes: A0A2L2T2F4

239. 3-oxoacyl-[acyl-carrier-protein] reductase, EC 1.1.1.100
   3-oxotridecanoyl-[acyl-carrier protein] + NADPH → 3-hydroxytridecanoyl-[acyl-carrier protein] + NADP+  (cytoplasm)
   Genes: EDB82DRAFT_519267 or EDB82DRAFT_158560 or EDB82DRAFT_481754 or EDB82DRAFT_27910 or EDB82DRAFT_500029 or A0A2L2TXR3 or A0A2L2TF83 or EDB82DRAFT_510237 or A0A2L2TA88 or EDB82DRAFT_518372

240. Fatty-acid synthase, EC 2.3.1.85
   3-hydroxytridecanoyl-[acyl-carrier protein] → Tridec-2-enoyl-[acyl-carrier protein] + H2O  (cytoplasm)

241. Enoyl-ACP reductase, EC 1.3.1.9
   Tridec-2-enoyl-[acyl-carrier protein] + NADPH → Tridecanoyl-[acyl-carrier protein] + NADP+  (cytoplasm)
   Genes: EDB82DRAFT_495440 or A0A2L2SSI0 or A0A2L2TMC6

242. 3-oxoacyl-[acyl-carrier-protein] synthase, EC 2.3.1.41
   Tridecanoyl-[acyl-carrier protein] + Malonyl-[acyl-carrier protein] → Acyl-carrier protein + 3-oxopentadecanoyl-[acyl-carrier protein] + CO2  (cytoplasm)
   Genes: A0A2L2T2F4

243. 3-oxoacyl-[acyl-carrier-protein] reductase, EC 1.1.1.100
   3-oxopentadecanoyl-[acyl-carrier protein] + NADPH → 3-hydroxypentadecanoyl-[acyl-carrier protein] + NADP+  (cytoplasm)
   Genes: EDB82DRAFT_519267 or EDB82DRAFT_158560 or EDB82DRAFT_481754 or EDB82DRAFT_27910 or EDB82DRAFT_500029 or A0A2L2TXR3 or A0A2L2TF83 or EDB82DRAFT_510237 or A0A2L2TA88 or EDB82DRAFT_518372

244. Fatty-acid synthase, EC 2.3.1.85
   3-hydroxypentadecanoyl-[acyl-carrier protein] → Pentadec-2-enoyl-[acyl-carrier protein] + H2O  (cytoplasm)

245. Enoyl-ACP reductase, EC 1.3.1.9
   Pentadec-2-enoyl-[acyl-carrier protein] + NADPH → Pentadecanoic acid-[acyl-carrier protein] + NADP+  (cytoplasm)
   Genes: EDB82DRAFT_495440 or A0A2L2SSI0 or A0A2L2TMC6

246. 3-oxoacyl-[acyl-carrier-protein] synthase, EC 2.3.1.41
   Pentadecanoic acid-[acyl-carrier protein] + Malonyl-[acyl-carrier protein] → Acyl-carrier protein + 3-oxoheptadecanoyl-[acyl-carrier protein] + CO2  (cytoplasm)
   Genes: A0A2L2T2F4

247. 3-oxoacyl-[acyl-carrier-protein] reductase, EC 1.1.1.100
   3-oxoheptadecanoyl-[acyl-carrier protein] + NADPH → 3-hydroxyheptadecanoyl-[acyl-carrier protein] + NADP+  (cytoplasm)
   Genes: EDB82DRAFT_519267 or EDB82DRAFT_158560 or EDB82DRAFT_481754 or EDB82DRAFT_27910 or EDB82DRAFT_500029 or A0A2L2TXR3 or A0A2L2TF83 or EDB82DRAFT_510237 or A0A2L2TA88 or EDB82DRAFT_518372

248. Fatty-acid synthase, EC 2.3.1.85
   3-hydroxyheptadecanoyl-[acyl-carrier protein] → Heptadec-2-enoyl-[acyl-carrier protein] + H2O  (cytoplasm)

249. Enoyl-ACP reductase, EC 1.3.1.9
   Heptadec-2-enoyl-[acyl-carrier protein] + NADPH → Heptadecanoic acid-[acyl-carrier protein] + NADP+  (cytoplasm)
   Genes: EDB82DRAFT_495440 or A0A2L2SSI0 or A0A2L2TMC6

250. 3-oxoacyl-[acyl-carrier-protein] synthase, EC 2.3.1.41
   Heptadecanoic acid-[acyl-carrier protein] + Malonyl-[acyl-carrier protein] → Acyl-carrier protein + 3-oxononadecanoyl-[acyl-carrier protein] + CO2  (cytoplasm)
   Genes: A0A2L2T2F4

251. 3-oxoacyl-[acyl-carrier-protein] reductase, EC 1.1.1.100
   3-oxononadecanoyl-[acyl-carrier protein] + NADPH → 3-hydroxynonadecanoyl-[acyl-carrier protein] + NADP+  (cytoplasm)
   Genes: EDB82DRAFT_519267 or EDB82DRAFT_158560 or EDB82DRAFT_481754 or EDB82DRAFT_27910 or EDB82DRAFT_500029 or A0A2L2TXR3 or A0A2L2TF83 or EDB82DRAFT_510237 or A0A2L2TA88 or EDB82DRAFT_518372

252. Fatty-acid synthase, EC 2.3.1.85
   3-hydroxynonadecanoyl-[acyl-carrier protein] → Nonadec-2-enoyl-[acyl-carrier protein] + H2O  (cytoplasm)

253. Enoyl-ACP reductase, EC 1.3.1.9
   Nonadec-2-enoyl-[acyl-carrier protein] + NADPH → Nonadecanoyl-[acyl-carrier protein] + NADP+  (cytoplasm)
   Genes: EDB82DRAFT_495440 or A0A2L2SSI0 or A0A2L2TMC6

254. C190-CoA 9-desaturase, EC 1.14.19.1
   Nonadecanoyl-[acyl-carrier protein] + NADH + Oxygen → Nonadecenoyl-[acyl-carrier protein] + 2 H2O + NAD+  (cytoplasm)
   Genes: EDB82DRAFT_331954 or EDB82DRAFT_331954

255. C190-CoA 12-desaturase, EC 1.14.19.3
   Nonadecenoyl-[acyl-carrier protein] + NADH + Oxygen → Nonadecadienoyl-[acyl-carrier protein] + 2 H2O + NAD+  (cytoplasm)
   Genes: EDB82DRAFT_431638 or EDB82DRAFT_431638

256. Acyl-ACP-hydrolase, EC 3.1.2.14
   Nonadecadienoyl-[acyl-carrier protein] + H2O → Acyl-carrier protein + Nonadecadienoate  (cytoplasm)

257. Acyl-CoA synthetase, EC 6.2.1.3
   ATP + Nonadecadienoate + CoA → AMP + Nonadecadienoyl-CoA + Pyrophosphate  (cytoplasm)
   Genes: EDB82DRAFT_471845

258. Acyl-ACP-hydrolase, EC 3.1.2.14
   Nonadecenoyl-[acyl-carrier protein] + H2O → Acyl-carrier protein + Nonadecenoate  (cytoplasm)

259. Acyl-CoA synthetase, EC 6.2.1.3
   ATP + Nonadecenoate + CoA → AMP + Nonadecenoyl-CoA + Pyrophosphate  (cytoplasm)
   Genes: EDB82DRAFT_471845

260. Acyl-ACP-hydrolase, EC 3.1.2.14
   Nonadecanoyl-[acyl-carrier protein] + H2O → Acyl-carrier protein + Nonadecanoate  (cytoplasm)

261. Acyl-CoA synthetase, EC 6.2.1.3
   ATP + Nonadecanoate + CoA → AMP + Nonadecanoyl-CoA + Pyrophosphate  (cytoplasm)
   Genes: EDB82DRAFT_471845

262. Fatty-acid synthase, EC 2.3.1.85
   Heptadecanoic acid-[acyl-carrier protein] + Malonyl-[acyl-carrier protein] + 2 NADPH → Acyl-carrier protein + Nonadecanoyl-[acyl-carrier protein] + CO2 + H2O + 2 NADP+  (cytoplasm)

263. C170-CoA 9-desaturase
   Heptadecanoic acid-[acyl-carrier protein] + NADH + Oxygen → Heptadecenoyl-[acyl-carrier protein] + 2 H2O + NAD+  (cytoplasm)
   Genes: EDB82DRAFT_331954 or EDB82DRAFT_331954 or EDB82DRAFT_331954 or EDB82DRAFT_331954

264. Acyl-ACP-hydrolase, EC 3.1.2.14
   Heptadecenoyl-[acyl-carrier protein] + H2O → Acyl-carrier protein + Heptadecenoate  (cytoplasm)

265. Acyl-CoA synthetase, EC 6.2.1.3
   ATP + Heptadecenoate + CoA → AMP + Heptadecenoyl-CoA + Pyrophosphate  (cytoplasm)
   Genes: EDB82DRAFT_471845

266. Acyl-ACP-hydrolase, EC 3.1.2.14
   Heptadecanoic acid-[acyl-carrier protein] + H2O → Acyl-carrier protein + Heptadecanoate  (cytoplasm)

267. Acyl-CoA synthetase, EC 6.2.1.3
   ATP + Heptadecanoate + CoA → AMP + Heptadecanoyl-CoA + Pyrophosphate  (cytoplasm)
   Genes: EDB82DRAFT_471845

268. Glycerol-3-phosphate acyltransferase, EC 2.3.1.15
   0.022 Dodecanoyl-[acyl-carrier protein] + 0.031 Tetradecanoyl-[acyl-carrier protein] + 0.022 Tetradecenoyl-[acyl-carrier protein] + 0.214 Hexadecanoyl-[acyl-carrier protein] + 0.045 Palmitoyl-[acyl-carrier protein] + 0.016 Hexadecadienoyl-[acyl-carrier protein] + 0.045 Heptadecanoic acid-[acyl-carrier protein] + 0.08 Octadecanoyl-[acyl-carrier protein] + 0.2 Octadecenoyl-[acyl-carrier protein] + 0.183 Octadecadienoyl-[acyl-carrier protein] + 0.081 Octadecatrienoic acid-[acyl-carrier protein] + 0.061 Eicosanoyl-[acyl-carrier protein] + sn-Glycerol 3-phosphate → Acyl-carrier protein + 1-acyl-sn-glycerol-3-phosphate used for phosphatidylserine  (cytoplasm)
   Genes: EDB82DRAFT_186663

269. Acyldihydroxyacetonephosphate reductase/ acylglycerone-phosphate reductase, EC 1.1.1.101
   NADPH + 1-acyl-sn-glycerone phosphate used for phosphatidylserine ⇌ NADP+ + 1-acyl-sn-glycerol-3-phosphate used for phosphatidylserine  (cytoplasm)
   Genes: EDB82DRAFT_510441

270. 1-acylglycerol-3-phosphate acyltransferase, EC 2.3.1.51
   0.022 Dodecanoyl-[acyl-carrier protein] + 0.031 Tetradecanoyl-[acyl-carrier protein] + 0.022 Tetradecenoyl-[acyl-carrier protein] + 0.214 Hexadecanoyl-[acyl-carrier protein] + 0.045 Palmitoyl-[acyl-carrier protein] + 0.016 Hexadecadienoyl-[acyl-carrier protein] + 0.045 Heptadecanoic acid-[acyl-carrier protein] + 0.08 Octadecanoyl-[acyl-carrier protein] + 0.2 Octadecenoyl-[acyl-carrier protein] + 0.183 Octadecadienoyl-[acyl-carrier protein] + 0.081 Octadecatrienoic acid-[acyl-carrier protein] + 0.061 Eicosanoyl-[acyl-carrier protein] + 1-acyl-sn-glycerol-3-phosphate used for phosphatidylserine → Acyl-carrier protein + Phosphatidate used for phosphatidylserine  (cytoplasm)
   Genes: EDB82DRAFT_489221

271. Cdp-diacylglycerol synthetase (phosphatidate cytidylyltransferase ), EC 2.7.7.41
   CTP + Phosphatidate used for phosphatidylserine → Pyrophosphate + Cdp-diacylglycerol used for phosphatidylserine  (cytoplasm)
   Genes: EDB82DRAFT_525321

272. Phosphatidylserine synthase, EC 2.7.8.8
   Cdp-diacylglycerol used for phosphatidylserine + L-Serine ⇌ CMP + Phosphatidylserine  (cytoplasm)
   Genes: EDB82DRAFT_510768 or EDB82DRAFT_339307

273. Glycerol-3-phosphate acyltransferase, EC 2.3.1.15
   0.022 Dodecanoyl-[acyl-carrier protein] + 0.031 Tetradecanoyl-[acyl-carrier protein] + 0.022 Tetradecenoyl-[acyl-carrier protein] + 0.214 Hexadecanoyl-[acyl-carrier protein] + 0.045 Palmitoyl-[acyl-carrier protein] + 0.016 Hexadecadienoyl-[acyl-carrier protein] + 0.045 Heptadecanoic acid-[acyl-carrier protein] + 0.08 Octadecanoyl-[acyl-carrier protein] + 0.2 Octadecenoyl-[acyl-carrier protein] + 0.183 Octadecadienoyl-[acyl-carrier protein] + 0.081 Octadecatrienoic acid-[acyl-carrier protein] + 0.061 Eicosanoyl-[acyl-carrier protein] + Glycerone phosphate → Acyl-carrier protein + 1-acyl-sn-glycerone phosphate used for phosphatidylserine  (cytoplasm)
   Genes: EDB82DRAFT_186663

274. Glycerol-3-phosphate acyltransferase, EC 2.3.1.15
   0.03 Dodecanoyl-[acyl-carrier protein] + 0.015 Tetradecanoyl-[acyl-carrier protein] + 0.011 Tetradecenoyl-[acyl-carrier protein] + 0.001 Pentadecanoic acid-[acyl-carrier protein] + 0.24 Hexadecanoyl-[acyl-carrier protein] + 0.046 Palmitoyl-[acyl-carrier protein] + 0.039 Hexadecadienoyl-[acyl-carrier protein] + 0.041 Heptadecanoic acid-[acyl-carrier protein] + 0.093 Octadecanoyl-[acyl-carrier protein] + 0.135 Octadecenoyl-[acyl-carrier protein] + 0.282 Octadecadienoyl-[acyl-carrier protein] + 0.065 Octadecatrienoic acid-[acyl-carrier protein] + 0.002 Eicosanoyl-[acyl-carrier protein] + sn-Glycerol 3-phosphate → Acyl-carrier protein + 1-acyl-sn-glycerol-3-phosphate used for phosphatidylethanolamine  (cytoplasm)
   Genes: EDB82DRAFT_186663

275. Acyldihydroxyacetonephosphate reductase/ acylglycerone-phosphate reductase, EC 1.1.1.101
   NADPH + 1-acyl-sn-glycerone phosphate used for phosphatidylethanolamine ⇌ NADP+ + 1-acyl-sn-glycerol-3-phosphate used for phosphatidylethanolamine  (cytoplasm)
   Genes: EDB82DRAFT_510441

276. 1-acylglycerol-3-phosphate acyltransferase, EC 2.3.1.51
   0.03 Dodecanoyl-[acyl-carrier protein] + 0.015 Tetradecanoyl-[acyl-carrier protein] + 0.011 Tetradecenoyl-[acyl-carrier protein] + 0.001 Pentadecanoic acid-[acyl-carrier protein] + 0.24 Hexadecanoyl-[acyl-carrier protein] + 0.046 Palmitoyl-[acyl-carrier protein] + 0.039 Hexadecadienoyl-[acyl-carrier protein] + 0.041 Heptadecanoic acid-[acyl-carrier protein] + 0.093 Octadecanoyl-[acyl-carrier protein] + 0.135 Octadecenoyl-[acyl-carrier protein] + 0.282 Octadecadienoyl-[acyl-carrier protein] + 0.065 Octadecatrienoic acid-[acyl-carrier protein] + 0.002 Eicosanoyl-[acyl-carrier protein] + 1-acyl-sn-glycerol-3-phosphate used for phosphatidylethanolamine → Acyl-carrier protein + Phosphatidate used for phosphatidylethanolamine  (cytoplasm)
   Genes: EDB82DRAFT_489221

277. Cdp-diacylglycerol synthetase (phosphatidate cytidylyltransferase ), EC 2.7.7.41
   CTP + Phosphatidate used for phosphatidylethanolamine → Cdp-diacylglycerol used for phosphatidylethanolamine + Pyrophosphate  (cytoplasm)
   Genes: EDB82DRAFT_525321

278. Phosphatidylserine synthase, EC 2.7.8.8
   Cdp-diacylglycerol used for phosphatidylethanolamine + L-Serine ⇌ CMP + Phosphatidylserine used for phosphatidylethanolamine  (cytoplasm)
   Genes: EDB82DRAFT_510768

279. Phosphatidylserine decarboxylase, EC 4.1.1.65
   Phosphatidylserine used for phosphatidylethanolamine → CO2 + Phosphatidylethanolamine  (cytoplasm)
   Genes: EDB82DRAFT_510844 or A0A2L2TJT8 or A0A2L2TSR4 or A0A2L2T4Z3 or EDB82DRAFT_510844

280. Phospholipase a2/lecithinase A/phosphatidase/phosphatidolipase/phospholipase a, EC 3.1.1.4
   Phosphatidylethanolamine → 0.03 Dodecanoate + 0.015 Myristic acid + 0.011 Tetradecenoate + 0.001 Pentadecanoate + 0.24 Palmitate + 0.046 Hexadecenoate; Palmitoleic acid + 0.039 Hexadecadienoate + 0.041 Heptadecanoate + 0.093 Stearate + 0.135 Octadecenoate; Oleic acid + 0.282 Octadecadienoate; Linoleic acid + 0.065 Octadecatrienoate; α-linolenic acid + 0.002 Eicosanoate + Lysophosphatidylethanolamine  (cytoplasm)
   Genes: A0A2L2TQL7

281. Acyl-CoA synthetase, EC 6.2.1.3
   ATP + Dodecanoate + CoA → AMP + Dodecanoyl-CoA + Pyrophosphate  (cytoplasm)
   Genes: EDB82DRAFT_505964 or EDB82DRAFT_471845

282. Acyl-CoA synthetase, EC 6.2.1.3
   ATP + Myristic acid + CoA → AMP + Tetradecanoyl-CoA + Pyrophosphate  (cytoplasm)
   Genes: EDB82DRAFT_505964 or EDB82DRAFT_471845

283. Acyl-CoA synthetase, EC 6.2.1.3
   ATP + Tetradecenoate + CoA → AMP + Tetradecenoyl-CoA + Pyrophosphate  (cytoplasm)
   Genes: EDB82DRAFT_505964 or EDB82DRAFT_471845

284. Acyl-CoA synthetase, EC 6.2.1.3
   ATP + Pentadecanoate + CoA → AMP + Pentadecanoyl-CoA + Pyrophosphate  (cytoplasm)
   Genes: EDB82DRAFT_505964 or EDB82DRAFT_471845

285. Acyl-CoA synthetase, EC 6.2.1.3
   ATP + Palmitate + CoA → AMP + Hexadecanoyl-CoA + Pyrophosphate  (cytoplasm)
   Genes: EDB82DRAFT_471845

286. Acyl-CoA synthetase, EC 6.2.1.3
   ATP + Hexadecenoate; Palmitoleic acid + CoA → AMP + Hexadecenoyl-CoA + Pyrophosphate  (cytoplasm)
   Genes: EDB82DRAFT_471845

287. Acyl-CoA synthetase, EC 6.2.1.3
   ATP + Hexadecadienoate + CoA → AMP + Hexadecadienoyl-CoA + Pyrophosphate  (cytoplasm)
   Genes: EDB82DRAFT_471845

288. Acyl-CoA synthetase, EC 6.2.1.3
   ATP + Octadecenoate; Oleic acid + CoA + Intracellular protons → AMP + Octadecenoyl-CoA + Pyrophosphate  (cytoplasm)
   Genes: EDB82DRAFT_471845

289. Acyl-CoA synthetase, EC 6.2.1.3
   ATP + Octadecadienoate; Linoleic acid + CoA + Intracellular protons → AMP + Octadecadienoyl-CoA + Pyrophosphate  (cytoplasm)
   Genes: EDB82DRAFT_471845

290. 9R-dioxygenase-allene oxide synthase
   Octadecadienoate; Linoleic acid + Intracellular protons + Oxygen → 9-hydroxy-10-oxo-12-octadecenoic acid  (cytoplasm)
   Genes: A0A2L2TXG9

291. Acyl-CoA synthetase, EC 6.2.1.3
   ATP + Octadecatrienoate; α-linolenic acid + CoA + Intracellular protons → AMP + Octadecatrienoyl-CoA + Pyrophosphate  (cytoplasm)
   Genes: EDB82DRAFT_471845

292. Acyl-CoA synthetase, EC 6.2.1.3
   ATP + Eicosanoate + CoA → AMP + Eicosanoyl-CoA + Pyrophosphate  (cytoplasm)
   Genes: EDB82DRAFT_471845

293. Glycerol-3-phosphate acyltransferase, EC 2.3.1.15
   0.03 Dodecanoyl-[acyl-carrier protein] + 0.015 Tetradecanoyl-[acyl-carrier protein] + 0.011 Tetradecenoyl-[acyl-carrier protein] + 0.001 Pentadecanoic acid-[acyl-carrier protein] + 0.24 Hexadecanoyl-[acyl-carrier protein] + 0.046 Palmitoyl-[acyl-carrier protein] + 0.039 Hexadecadienoyl-[acyl-carrier protein] + 0.041 Heptadecanoic acid-[acyl-carrier protein] + 0.093 Octadecanoyl-[acyl-carrier protein] + 0.135 Octadecenoyl-[acyl-carrier protein] + 0.282 Octadecadienoyl-[acyl-carrier protein] + 0.065 Octadecatrienoic acid-[acyl-carrier protein] + 0.002 Eicosanoyl-[acyl-carrier protein] + Glycerone phosphate → Acyl-carrier protein + 1-acyl-sn-glycerone phosphate used for phosphatidylethanolamine  (cytoplasm)
   Genes: EDB82DRAFT_186663

294. Glycerol-3-phosphate acyltransferase, EC 2.3.1.15
   0.01 Dodecanoyl-[acyl-carrier protein] + 0.044 Tetradecanoyl-[acyl-carrier protein] + 0.077 Tetradecenoyl-[acyl-carrier protein] + 0.224 Hexadecanoyl-[acyl-carrier protein] + 0.039 Palmitoyl-[acyl-carrier protein] + 0.018 Hexadecadienoyl-[acyl-carrier protein] + 0.048 Heptadecanoic acid-[acyl-carrier protein] + 0.068 Octadecanoyl-[acyl-carrier protein] + 0.131 Octadecenoyl-[acyl-carrier protein] + 0.308 Octadecadienoyl-[acyl-carrier protein] + 0.021 Octadecatrienoic acid-[acyl-carrier protein] + 0.012 Eicosanoyl-[acyl-carrier protein] + sn-Glycerol 3-phosphate → Acyl-carrier protein + 1-acyl-sn-glycerol-3-phosphate used for phosphatidylcholine  (cytoplasm)
   Genes: EDB82DRAFT_186663

295. Acyldihydroxyacetonephosphate reductase/ acylglycerone-phosphate reductase, EC 1.1.1.101
   NADPH + 1-acyl-sn-glycerone phosphate used for phosphatidylcholine ⇌ NADP+ + 1-acyl-sn-glycerol-3-phosphate used for phosphatidylcholine  (cytoplasm)
   Genes: EDB82DRAFT_510441

296. 1-acylglycerol-3-phosphate acyltransferase, EC 2.3.1.51
   0.01 Dodecanoyl-[acyl-carrier protein] + 0.044 Tetradecanoyl-[acyl-carrier protein] + 0.077 Tetradecenoyl-[acyl-carrier protein] + 0.224 Hexadecanoyl-[acyl-carrier protein] + 0.039 Palmitoyl-[acyl-carrier protein] + 0.018 Hexadecadienoyl-[acyl-carrier protein] + 0.048 Heptadecanoic acid-[acyl-carrier protein] + 0.068 Octadecanoyl-[acyl-carrier protein] + 0.131 Octadecenoyl-[acyl-carrier protein] + 0.308 Octadecadienoyl-[acyl-carrier protein] + 0.021 Octadecatrienoic acid-[acyl-carrier protein] + 0.012 Eicosanoyl-[acyl-carrier protein] + 1-acyl-sn-glycerol-3-phosphate used for phosphatidylcholine → Acyl-carrier protein + Phosphatidate used for phosphatidylcholine  (cytoplasm)
   Genes: EDB82DRAFT_489221

297. Cdp-diacylglycerol synthetase (phosphatidate cytidylyltransferase ), EC 2.7.7.41
   CTP + Phosphatidate used for phosphatidylcholine → Cdp-diacylglycerol used for phosphatidylcholine + Pyrophosphate  (cytoplasm)
   Genes: EDB82DRAFT_525321

298. Phosphatidylserine synthase, EC 2.7.8.8
   Cdp-diacylglycerol used for phosphatidylcholine + L-Serine ⇌ CMP + Phosphatidylserine used for phosphatidylcholine  (cytoplasm)
   Genes: EDB82DRAFT_510768

299. Phosphatidylserine decarboxylase, EC 4.1.1.65
   Phosphatidylserine used for phosphatidylcholine → CO2 + Phosphatidylethanolamine used for phosphatidylcholine  (cytoplasm)
   Genes: EDB82DRAFT_510844 or A0A2L2TJT8 or A0A2L2TSR4 or A0A2L2T4Z3 or EDB82DRAFT_510844

300. Phosphatidylethanolamine N-methyltransferase, EC 2.1.1.17
   Phosphatidylethanolamine used for phosphatidylcholine + S-Adenosyl-L-methionine → Phosphatidyl-N-methylethanolamine + S-Adenosyl-L-homocysteine  (cytoplasm)
   Genes: A0A2L2U398

301. Methylene-fatty-acyl-phospholipid synthase, EC 2.1.1.71
   Phosphatidyl-N-methylethanolamine + S-Adenosyl-L-methionine → Phosphatidyl-N-dimethylethanolamine + S-Adenosyl-L-homocysteine  (cytoplasm)
   Genes: EDB82DRAFT_140256

302. Methylene-fatty-acyl-phospholipid synthase, EC 2.1.1.71
   Phosphatidyl-N-dimethylethanolamine + S-Adenosyl-L-methionine → Phosphatidylcholine + S-Adenosyl-L-homocysteine  (cytoplasm)
   Genes: EDB82DRAFT_140256

303. Phospholipase A2/lecithinase a/phosphatidase/phosphatidolipase/phospholipase A, EC 3.1.1.4
   Phosphatidylcholine → 0.01 Dodecanoate + 0.044 Myristic acid + 0.077 Tetradecenoate + 0.224 Palmitate + 0.039 Hexadecenoate; Palmitoleic acid + 0.018 Hexadecadienoate + 0.048 Heptadecanoate + 0.068 Stearate + 0.131 Octadecenoate; Oleic acid + 0.308 Octadecadienoate; Linoleic acid + 0.021 Octadecatrienoate; α-linolenic acid + 0.012 Eicosanoate + Lysophosphatidylcholine  (cytoplasm)
   Genes: A0A2L2TQL7

304. Glycerol-3-phosphate acyltransferase, EC 2.3.1.15
   0.01 Dodecanoyl-[acyl-carrier protein] + 0.044 Tetradecanoyl-[acyl-carrier protein] + 0.077 Tetradecenoyl-[acyl-carrier protein] + 0.224 Hexadecanoyl-[acyl-carrier protein] + 0.039 Palmitoyl-[acyl-carrier protein] + 0.018 Hexadecadienoyl-[acyl-carrier protein] + 0.048 Heptadecanoic acid-[acyl-carrier protein] + 0.068 Octadecanoyl-[acyl-carrier protein] + 0.131 Octadecenoyl-[acyl-carrier protein] + 0.308 Octadecadienoyl-[acyl-carrier protein] + 0.021 Octadecatrienoic acid-[acyl-carrier protein] + 0.012 Eicosanoyl-[acyl-carrier protein] + Glycerone phosphate → Acyl-carrier protein + 1-acyl-sn-glycerone phosphate used for phosphatidylcholine  (cytoplasm)
   Genes: EDB82DRAFT_186663

305. Glycerol-3-phosphate acyltransferase, EC 2.3.1.15
   0.024 Dodecanoyl-[acyl-carrier protein] + 0.032 Tetradecanoyl-[acyl-carrier protein] + 0.017 Tetradecenoyl-[acyl-carrier protein] + 0.232 Hexadecanoyl-[acyl-carrier protein] + 0.027 Palmitoyl-[acyl-carrier protein] + 0.009 Hexadecadienoyl-[acyl-carrier protein] + 0.017 Heptadecanoic acid-[acyl-carrier protein] + 0.081 Octadecanoyl-[acyl-carrier protein] + 0.124 Octadecenoyl-[acyl-carrier protein] + 0.326 Octadecadienoyl-[acyl-carrier protein] + 0.111 Octadecatrienoic acid-[acyl-carrier protein] + sn-Glycerol 3-phosphate → Acyl-carrier protein + 1-acyl-sn-glycerol-3-phosphate used for cardiolipin  (cytoplasm)
   Genes: EDB82DRAFT_186663

306. 1-acylglycerol-3-phosphate acyltransferase, EC 2.3.1.51
   0.024 Dodecanoyl-[acyl-carrier protein] + 0.032 Tetradecanoyl-[acyl-carrier protein] + 0.017 Tetradecenoyl-[acyl-carrier protein] + 0.232 Hexadecanoyl-[acyl-carrier protein] + 0.027 Palmitoyl-[acyl-carrier protein] + 0.009 Hexadecadienoyl-[acyl-carrier protein] + 0.017 Heptadecanoic acid-[acyl-carrier protein] + 0.081 Octadecanoyl-[acyl-carrier protein] + 0.124 Octadecenoyl-[acyl-carrier protein] + 0.326 Octadecadienoyl-[acyl-carrier protein] + 0.111 Octadecatrienoic acid-[acyl-carrier protein] + 1-acyl-sn-glycerol-3-phosphate used for cardiolipin → Acyl-carrier protein + Phosphatidate used for cardiolipin  (cytoplasm)
   Genes: EDB82DRAFT_489221

307. Glycerol-3-phosphate O-acyltransferase, EC 2.3.1.15
   0.024 Dodecanoyl-[acyl-carrier protein] + 0.013 Tetradecanoyl-[acyl-carrier protein] + 0.012 Tetradecenoyl-[acyl-carrier protein] + 0.002 Pentadecanoic acid-[acyl-carrier protein] + 0.154 Hexadecanoyl-[acyl-carrier protein] + 0.02 Palmitoyl-[acyl-carrier protein] + 0.008 Hexadecadienoyl-[acyl-carrier protein] + 0.002 Heptadecanoic acid-[acyl-carrier protein] + 0.026 Octadecanoyl-[acyl-carrier protein] + 0.374 Octadecenoyl-[acyl-carrier protein] + 0.327 Octadecadienoyl-[acyl-carrier protein] + 0.032 Octadecatrienoic acid-[acyl-carrier protein] + 0.006 Eicosanoyl-[acyl-carrier protein] + sn-Glycerol 3-phosphate → Acyl-carrier protein + Monoacylglycerol-3-Phosphate  (cytoplasm)
   Genes: EDB82DRAFT_186663

308. Phosphatidate phosphatase, EC 3.1.3.4
   H2O + Monoacylglycerol-3-Phosphate → 2 Intracellular protons + Monoacylglycerol + Orthophosphate  (cytoplasm)
   Genes: A0A2L2TJG7

309. Enoyl-ACP reductase, EC 1.3.1.9
   Tetradec-2-enoyl-[acyl-carrier protein] + 2 Intracellular protons + NADPH → Tetradecanoyl-[acyl-carrier protein] + NADP+  (cytoplasm)
   Genes: EDB82DRAFT_495440 or A0A2L2SSI0 or A0A2L2TMC6

310. 3-oxoacyl-[acyl-carrier-protein] synthase, EC 2.3.1.41
   Tetradecanoyl-[acyl-carrier protein] + Malonyl-[acyl-carrier protein] → Acyl-carrier protein + 3-oxohexadecanoyl-[acyl-carrier protein] + CO2  (cytoplasm)
   Genes: A0A2L2T2F4

311. 3-oxoacyl-[acyl-carrier-protein] reductase, EC 1.1.1.100
   3-oxohexadecanoyl-[acyl-carrier protein] + NADPH → 3-hydroxyhexadecanoyl-[acyl-carrier protein] + NADP+  (cytoplasm)
   Genes: EDB82DRAFT_519267 or EDB82DRAFT_158560 or A0A2L2TKM4 or EDB82DRAFT_481754 or EDB82DRAFT_27910 or EDB82DRAFT_500029 or A0A2L2TXR3 or A0A2L2TF83 or EDB82DRAFT_510237 or A0A2L2TA88 or EDB82DRAFT_518505 or EDB82DRAFT_518372

312. Long chain beta-hydroxypalmitoyl thioester dehydratase, EC 4.2.1.61
   3-hydroxyhexadecanoyl-[acyl-carrier protein] → Hexadec-2-enoyl-[acyl-carrier protein] + H2O  (cytoplasm)

313. Enoyl-ACP reductase, EC 1.3.1.9
   Hexadec-2-enoyl-[acyl-carrier protein] + NADPH → Hexadecanoyl-[acyl-carrier protein] + NADP+  (cytoplasm)
   Genes: EDB82DRAFT_495440 or A0A2L2SSI0 or A0A2L2TMC6

314. 3-oxoacyl-[acyl-carrier-protein] synthase, EC 2.3.1.41
   Hexadecanoyl-[acyl-carrier protein] + Malonyl-[acyl-carrier protein] → Acyl-carrier protein + 3-oxooctadecanoyl-[acyl-carrier protein] + CO2  (cytoplasm)
   Genes: A0A2L2T2F4

315. 3-oxoacyl-[acyl-carrier-protein] reductase, EC 1.1.1.100
   3-oxooctadecanoyl-[acyl-carrier protein] + NADPH → 3-hydroxyoctadecanoyl-[acyl-carrier protein] + NADP+  (cytoplasm)
   Genes: EDB82DRAFT_519267 or EDB82DRAFT_158560 or A0A2L2TKM4 or EDB82DRAFT_481754 or EDB82DRAFT_27910 or EDB82DRAFT_500029 or A0A2L2TXR3 or A0A2L2TF83 or EDB82DRAFT_510237 or A0A2L2TA88 or EDB82DRAFT_518505 or EDB82DRAFT_518372

316. Long chain beta-hydroxypalmitoyl thioester dehydratase, EC 4.2.1.61
   3-hydroxyoctadecanoyl-[acyl-carrier protein] → Octadec-2-enoyl-[acyl-carrier protein] + H2O  (cytoplasm)

317. Enoyl-ACP reductase, EC 1.3.1.9
   Octadec-2-enoyl-[acyl-carrier protein] + NADPH → Octadecanoyl-[acyl-carrier protein] + NADP+  (cytoplasm)
   Genes: EDB82DRAFT_495440 or A0A2L2SSI0 or A0A2L2TMC6

318. 3-oxoacyl-[acyl-carrier-protein] synthase, EC 2.3.1.41
   Octadecanoyl-[acyl-carrier protein] + Malonyl-[acyl-carrier protein] → Acyl-carrier protein + 3-oxoeicosanoyl-[acyl-carrier protein] + CO2  (cytoplasm)
   Genes: A0A2L2T2F4

319. 3-oxoacyl-[acyl-carrier-protein] reductase, EC 1.1.1.100
   3-oxoeicosanoyl-[acyl-carrier protein] + NADPH → 3-hydroxyeicosanoyl-[acyl-carrier protein] + NADP+  (cytoplasm)
   Genes: EDB82DRAFT_519267 or EDB82DRAFT_158560 or A0A2L2TKM4 or EDB82DRAFT_481754 or EDB82DRAFT_27910 or EDB82DRAFT_500029 or A0A2L2TXR3 or A0A2L2TF83 or EDB82DRAFT_510237 or A0A2L2TA88 or EDB82DRAFT_518505 or EDB82DRAFT_518372